A KEGG organism pathway
Organism: Pan troglodytes (chimpanzee) (Eukaryotes > Animals > Mammals > Primates)
The steps and any description are KEGG's general ones. This genome's genes are matched to them by orthology.

## Interactions and regulation (reference wiring, genes placed by orthology)
  TP53 indirectly activates SCO2.
  SIRT6 inhibits MYC and HIF1A.
  KIT group (KIT, MET, RET, EGFR, ERBB2, NTRK1, NTRK3, PDGFRA, PDGFRB, FGFR1, FGFR2, FGFR3, FLT3) indirectly activates HRAS/KRAS/NRAS.
  HRAS/KRAS/NRAS activates RAF1.
  RAF1 activates MAP2K1/MAP2K2/100611792 [MAP2K2] by phosphorylation.
  MAP2K1/MAP2K2/100611792 [MAP2K2] activates MAPK3/MAPK1 by phosphorylation.
  MAPK3/MAPK1 activates MYC by phosphorylation.
  MYC induces expression of GLS2/GLS, SLC1A5, SLC2A2, SLC2A1, HKDC1 group (HKDC1, HK1, HK3, HK2, 100614100 [HK]), PGAM1 group (PGAM1, PGAM4, PGAM2, 742105 [PGAM]), PKM/104002294 [PK] and LDHA group (LDHA, LDHC, LDHB, LDHAL6A, LDHAL6B, 464999 [LDH]).
  TP53 has lost its interaction with SCO2.
  TP53 has lost its interaction with G6PD and SLC2A1/SLC2A2.
  SIRT6 has lost its interaction with MYC and HIF1A.
  HIF1A induces expression of SLC2A1, HKDC1 group, PGAM1 group, LDHA group, PKM/104002294 [PK], PFKP/PFKM/PFKL and PDK1.
  EGFR indirectly activates PIK3CD group (PIK3CD, PIK3CA, PIK3CB, PIK3R2, PIK3R3, PIK3R1).
  PIK3CD group indirectly activates AKT3/AKT2/AKT1.
  AKT3/AKT2/AKT1 indirectly activates MTOR.
  MTOR indirectly activates HIF1A and SLC7A5.
  ERBB2 indirectly activates PIK3CD group.
  MET indirectly activates PIK3CD group.
  TP53 has lost its interaction with TIGAR and PTEN/107976636 [PTEN].
  PDK1 inhibits PDHA1/PDHA2/PDHB.

## Genes
  LDHA (451063): L-lactate dehydrogenase A chain [K00016; EC 1.1.1.27]
  LDHC (451064): L-lactate dehydrogenase C chain [K00016; EC 1.1.1.27]
  464999: LOW QUALITY PROTEIN: L-lactate dehydrogenase A chain-like [K00016; EC 1.1.1.27]
  LDHB (465337): L-lactate dehydrogenase B chain [K00016; EC 1.1.1.27]
  LDHAL6A (466460): L-lactate dehydrogenase A-like 6A [K00016; EC 1.1.1.27]
  LDHAL6B (747141): L-lactate dehydrogenase A-like 6B [K00016; EC 1.1.1.27]
  IDH2 (453645): isocitrate dehydrogenase [NADP], mitochondrial [K00031; EC 1.1.1.42]
  IDH1 (460113): isocitrate dehydrogenase [NADP] cytoplasmic [K00031; EC 1.1.1.42]
  G6PD (743041): glucose-6-phosphate 1-dehydrogenase isoform X1 [K00036; EC 1.1.1.49, 1.1.1.363]
  PDHA1 (465525): pyruvate dehydrogenase E1 component subunit alpha, somatic form, mitochondrial precursor [K00161; EC 1.2.4.1]
  PDHA2 (471255): pyruvate dehydrogenase E1 component subunit alpha, testis-specific form, mitochondrial [K00161; EC 1.2.4.1]
  PDHB (470832): pyruvate dehydrogenase E1 component subunit beta, mitochondrial [K00162; EC 1.2.4.1]
  100614100: LOW QUALITY PROTEIN: hexokinase-2-like [K00844; EC 2.7.1.1]
  HKDC1 (450504): putative hexokinase HKDC1 isoform X1 [K00844; EC 2.7.1.1]
  HK1 (450505): hexokinase-1 isoform X3 [K00844; EC 2.7.1.1]
  HK3 (462298): hexokinase-3 isoform X1 [K00844; EC 2.7.1.1]
  HK2 (741291): hexokinase-2 isoform X2 [K00844; EC 2.7.1.1]
  PFKP (450266): ATP-dependent 6-phosphofructokinase, platelet type isoform X1 [K00850; EC 2.7.1.11]
  PFKM (451863): ATP-dependent 6-phosphofructokinase, muscle type isoform X1 [K00850; EC 2.7.1.11]
  PFKL (458602): ATP-dependent 6-phosphofructokinase, liver type isoform X1 [K00850; EC 2.7.1.11]
  104002294: LOW QUALITY PROTEIN: pyruvate kinase PKM-like [K00873; EC 2.7.1.40]
  PKM (748700): pyruvate kinase PKM isoform X4 [K00873; EC 2.7.1.40]
  PIK3CD (457922): phosphatidylinositol 4,5-bisphosphate 3-kinase catalytic subunit delta isoform isoform X1 [K00922; EC 2.7.1.153]
  PIK3CA (460858): phosphatidylinositol 4,5-bisphosphate 3-kinase catalytic subunit alpha isoform [K00922; EC 2.7.1.153]
  PIK3CB (471079): phosphatidylinositol 4,5-bisphosphate 3-kinase catalytic subunit beta isoform isoform X1 [K00922; EC 2.7.1.153]
  107976636: LOW QUALITY PROTEIN: phosphatidylinositol 3,4,5-trisphosphate 3-phosphatase and dual-specificity protein phosphatase PTEN-like [K01110; EC 3.1.3.16, 3.1.3.48, 3.1.3.67]
  PTEN (466142): phosphatidylinositol 3,4,5-trisphosphate 3-phosphatase and dual-specificity protein phosphatase PTEN isoform X1 [K01110; EC 3.1.3.16, 3.1.3.48, 3.1.3.67]
  GLS2 (451998): glutaminase liver isoform, mitochondrial isoform X2 [K01425; EC 3.5.1.2]
  GLS (470606): glutaminase kidney isoform, mitochondrial isoform X1 [K01425; EC 3.5.1.2]
  PGAM1 (450650): phosphoglycerate mutase 1 [K01834; EC 5.4.2.11]
  PGAM4 (494122): probable phosphoglycerate mutase 4 [K01834; EC 5.4.2.11]
  PGAM2 (737767): phosphoglycerate mutase 2 [K01834; EC 5.4.2.11]
  742105: LOW QUALITY PROTEIN: phosphoglycerate mutase 1-like [K01834; EC 5.4.2.11]
  PIK3R2 (455855): phosphatidylinositol 3-kinase regulatory subunit beta [K02649]
  PIK3R3 (456565): phosphatidylinositol 3-kinase regulatory subunit gamma isoform X2 [K02649]
  PIK3R1 (461836): phosphatidylinositol 3-kinase regulatory subunit alpha isoform X2 [K02649]
  HRAS (466302): GTPase HRas isoform X1 [K02833]
  NTRK1 (457408): high affinity nerve growth factor receptor isoform X2 [K03176; EC 2.7.10.1]
  EGFR (463415): epidermal growth factor receptor isoform X2 [K04361; EC 2.7.10.1]
  FGFR1 (464122): fibroblast growth factor receptor 1 isoform X1 [K04362; EC 2.7.10.1]
  PDGFRA (461318): platelet-derived growth factor receptor alpha isoform X1 [K04363; EC 2.7.10.1]
  RAF1 (460182): RAF proto-oncogene serine/threonine-protein kinase isoform X2 [K04366; EC 2.7.11.1]
  MAP2K1 (450188): dual specificity mitogen-activated protein kinase kinase 1 [K04368; EC 2.7.12.2]
  100611792: dual specificity mitogen-activated protein kinase kinase 2-like [K04369; EC 2.7.12.2]
  MAP2K2 (456390): dual specificity mitogen-activated protein kinase kinase 2 isoform X1 [K04369; EC 2.7.12.2]
  MAPK3 (454037): mitogen-activated protein kinase 3 isoform X1 [K04371; EC 2.7.11.24]
  MAPK1 (458680): mitogen-activated protein kinase 1 [K04371; EC 2.7.11.24]
  MYC (464393): myc proto-oncogene protein [K04377]
  TP53 (455214): cellular tumor antigen p53 isoform X2 [K04451]
  AKT3 (100609583): RAC-gamma serine/threonine-protein kinase [K04456; EC 2.7.11.1]
  AKT2 (456035): RAC-beta serine/threonine-protein kinase isoform X4 [K04456; EC 2.7.11.1]
  AKT1 (740898): RAC-alpha serine/threonine-protein kinase isoform X1 [K04456; EC 2.7.11.1]
  ERBB2 (454636): receptor tyrosine-protein kinase erbB-2 isoform X1 [K05083; EC 2.7.10.1]
  PDGFRB (462188): platelet-derived growth factor receptor beta isoform X1 [K05089; EC 2.7.10.1]
  KIT (461316): mast/stem cell growth factor receptor Kit isoform X1 [K05091; EC 2.7.10.1]
  FLT3 (452508): receptor-type tyrosine-protein kinase FLT3 [K05092; EC 2.7.10.1]
  FGFR2 (466220): fibroblast growth factor receptor 2 isoform X12 [K05093; EC 2.7.10.1]
  FGFR3 (461067): fibroblast growth factor receptor 3 isoform X1 [K05094; EC 2.7.10.1]
  MET (463671): hepatocyte growth factor receptor precursor [K05099; EC 2.7.10.1]
  NTRK3 (467751): NT-3 growth factor receptor precursor [K05101; EC 2.7.10.1]
  RET (100612888): proto-oncogene tyrosine-protein kinase receptor Ret [K05126; EC 2.7.10.1]
  SLC1A5 (456155): neutral amino acid transporter B(0) [K05616]
  MTOR (457945): serine/threonine-protein kinase mTOR isoform X1 [K07203; EC 2.7.11.1]
  SLC2A1 (100613619): solute carrier family 2, facilitated glucose transporter member 1 [K07299]
  SLC2A2 (460848): solute carrier family 2, facilitated glucose transporter member 2 isoform X2 [K07593]
  KRAS (473387): GTPase KRas isoform X1 [K07827]
  NRAS (742713): GTPase NRas [K07828]
  SLC16A3 (454988): monocarboxylate transporter 4 isoform X2 [K08180]
  HIF1A (746195): hypoxia-inducible factor 1-alpha isoform X6 [K08268]
  SIRT3 (450911): NAD-dependent protein deacetylase sirtuin-3, mitochondrial isoform X1 [K11413; EC 2.3.1.286]
  SIRT6 (737026): NAD-dependent protein deacetylase sirtuin-6 isoform X1 [K11416; EC 2.3.1.286]
  PDK1 (459743): pyruvate dehydrogenase (acetyl-transferring) kinase isozyme 1, mitochondrial isoform X2 [K12077; EC 2.7.11.2]
  GCK (737923): glucokinase isoform X1 [K12407; EC 2.7.1.2]
  SLC7A5 (454300): large neutral amino acids transporter small subunit 1 [K13780]
  TIGAR (466924): fructose-2,6-bisphosphatase TIGAR [K14634; EC 3.1.3.46]
  SCO2 (100613133): protein SCO2 [K23755]

This pathway is Central carbon metabolism in cancer - Pan troglodytes (chimpanzee).
KEGG pathway ptr05230
Class: Human Diseases > Cancer: overview

Malignant transformation of cells requires specific adaptations of cellular metabolism to support growth and survival. In the early twentieth century, Otto Warburg established that there are fundamental differences in the central metabolic pathways operating in malignant tissue. He showed that cancer cells consume a large amount of glucose, maintain high rate of glycolysis and convert a majority of glucose into lactic acid even under normal oxygen concentrations (Warburg's Effects). More recently, it has been recognized that the 'Warburg effect' encompasses a similarly increased utilization of glutamine. From the intermediate molecules provided by enhanced glycolysis and glutaminolysis, cancer cells synthesize most of the macromolecules required for the duplication of their biomass and genome. These cancer-specific alterations represent a major consequence of genetic mutations and the ensuing changes of signalling pathways in cancer cells. Three transcription factors, c-MYC, HIF-1 and p53, are key regulators and coordinate regulation of cancer metabolism in different ways, and many other oncogenes and tumor suppressor genes cluster along the signaling pathways that regulate c-MYC, HIF-1 and p53.
